A KEGG organism pathway
Organism: Sutterella megalosphaeroides (Prokaryotes > Bacteria > Betaproteobacteria > Sutterella)
Genes are placed on KEGG's reference pathway by orthology. The organism may not use every step.
Only part of this genome's gene assignments is listed here.

Reactions:
  D-Xylulose <=> D-Xylulose 5-phosphate. ATP + D-Xylulose <=> ADP + D-Xylulose 5-phosphate (R01639, EC 2.7.1.17). Catalysed by xylulokinase: SUTMEG_17640.
  D-Glucose 1-phosphate => UDP-glucose. UTP + D-Glucose 1-phosphate <=> Diphosphate + UDP-glucose (R00289, EC 2.7.7.9). Catalysed by UTP--glucose-1-phosphate uridylyltransferase: SUTMEG_00530.
  D-Ribulose 5-phosphate <=> D-Xylulose 5-phosphate (R01529, EC 5.1.3.1). Catalysed by ribulose-phosphate 3-epimerase: rpe (SUTMEG_03460).
  D-Ribulose 1-phosphate <=> Glycerone phosphate + Glycolaldehyde (R12696, EC 4.1.2.17). Catalysed by L-fuculose-phosphate aldolase: SUTMEG_00790.

This pathway is Pentose and glucuronate interconversions - Sutterella megalosphaeroides.
KEGG pathway sutt00040
Class: Metabolism > Carbohydrate metabolism
